Target: MMP24
Organism: Homo sapiens
Evidence: text mining, prediction, high-throughput screens or automatic expansion of pathway diagrams; not curated as such by hand
Identifier: Q9Y5R2
Protein name: Matrix metalloproteinase-24

Text-mined or predicted regulation:
1. Transcription factors without a cited paper, each regulates transcription of MMP24: CTCF, E2F1, EGR1, ESR1, GATA2, HNF4A, MITF, SOX2 [PAZAR, DoRothEA confidence D]; REST [ENCODE-proximal]